# RNA polymerase - Podospora pseudocomata
KEGG pathway ppsd03020
Organism: Podospora pseudocomata (Eukaryotes > Fungi > Ascomycetes > Sordariomycetes)
Genes are placed on KEGG's reference pathway by orthology. The organism may not use every step.
Class: Genetic Information Processing > Transcription

[Genes]
  RPB2 (87909533): DNA-directed RNA polymerase II subunit RPB2 [K03010; EC 2.7.7.6]
  RPO21 (87904558): DNA-directed RNA polymerase II subunit RPB1 [K03006; EC 2.7.7.6]
  rpb3 (87909143): RNA polymerase II subunit 3 [K03011]
  RPB11 (87907384): DNA-directed RNA polymerase II core subunit [K03008]
  QC762_114130 (87905741): uncharacterized protein [K03012]
  RPB7 (87905999): DNA-directed RNA polymerase II subunit [K03015]
  QC762_703840 (87913142): hypothetical protein [K03017]
  rpc2 (87903183): DNA-directed RNA polymerase III complex subunit Rpc2 [K03021; EC 2.7.7.6]
  RPO31 (87909586): DNA-directed RNA polymerase III subunit C1 (rpo31) [K03018; EC 2.7.7.6]
  RPC19 (87913567): RNA polymerase subunit AC19 [K03020]
  RPC40 (87905186): DNA-directed RNA polymerase core subunit rpc40 [K03027]
  RPC82 (87912076): RNA polymerase III subunit C82 [K03023]
  QC762_203240 (87907119): uncharacterized protein [K03026]
  RPC34 (87904791): 34-kDa subunit of RNA polymerase III (C) [K03025]
  RPC31 (87908430): DNA-directed RNA polymerase III subunit C31 [K03024]
  rpc25 (87906010): DNA-directed RNA polymerase III complex subunit Rpc25 [K03022]
  QC762_308370 (87909037): hypothetical protein [K25304]
  RPC11 (87905843): RNA polymerase III C11 subunit [K03019]
  ACR2 (87905125): DNA-directed RNA polymerase I subunit RPA2 [K03002; EC 2.7.7.6]
  QC762_0091710 (87903832): hypothetical protein [K02999; EC 2.7.7.6]
  RPA12 (87908672): DNA-directed RNA polymerase I core subunit rpa12 [K03000]
  QC762_213890 (87908181): uncharacterized protein [K03004]
  RPA49 (87913719): DNA-directed RNA polymerase I subunit rpa49 [K03005]
  RPB5 (87908590): DNA-directed RNA polymerases II 24 kDa polypeptide (RNA polymerase II subunit 5) [K03013]
  RPO26 (87913730): subunit common to RNA polymerases I, II, and III [K03014]
  RPB8 (87911814): DNA-directed RNA polymerases I, II, and III subunit RPABC3 [K03016]
  RPC10 (87912304): DNA-directed RNA polymerase core subunit rpc10 [K03009]
  RPB10 (87904549): DNA-directed RNA polymerase II subunit L [K03007]
